# O-Antigen nucleotide sugar biosynthesis - Buchananella felis
KEGG pathway bfy00541
Organism: Buchananella felis (Prokaryotes > Bacteria > Actinomycetota > Buchananella)
The steps and any description are KEGG's general ones. This genome's genes are matched to them by orthology.
Only part of this genome's gene assignments is listed here.
Class: Metabolism > Glycan biosynthesis and metabolism

Reactions
- UDP-N-acetyl-alpha-D-glucosamine <=> UDP-N-acetyl-D-mannosamine (R00420, EC 5.1.3.14). Catalysed by UDP-N-acetylglucosamine 2-epimerase (non-hydrolysing): wecB (ABYF36_02200), wecB (ABYF36_05335).

Modules complete in this genome
- UDP-ManNAcA biosynthesis, UDP-GlcNAc => UDP-ManNAcA (M01014)
